# Vesicle trafficking > ER export trafficking > Coat protein II (COPII) coatomer machinery > coat protein complex

Organism: Medicago truncatula
Source: MapMan bin assignment (PLAZA 5.0)

Vesicle trafficking > ER export trafficking > Coat protein II (COPII) coatomer machinery > coat protein complex > scaffolding component Sec13 (1):
Medtr3g054090

Vesicle trafficking > ER export trafficking > Coat protein II (COPII) coatomer machinery > coat protein complex > scaffolding component Sec31 (1):
- Medtr4g045577

Vesicle trafficking > ER export trafficking > Coat protein II (COPII) coatomer machinery > coat protein complex > Sec23/24 cargo adaptor subcomplex (8):
- Medtr1g105605
- Medtr1g112310
- Medtr3g084740
- Medtr6g452510
- Medtr6g452520
- Medtr6g452530
- Medtr7g111710
- Medtr8g011270

Identifier: 22.1.1.1
Parent bin: Vesicle trafficking > ER export trafficking > Coat protein II (COPII) coatomer machinery
Child terms with annotated genes: Vesicle trafficking > ER export trafficking > Coat protein II (COPII) coatomer machinery > coat protein complex > scaffolding component Sec13 (1); Vesicle trafficking > ER export trafficking > Coat protein II (COPII) coatomer machinery > coat protein complex > scaffolding component Sec31 (1); Vesicle trafficking > ER export trafficking > Coat protein II (COPII) coatomer machinery > coat protein complex > Sec23/24 cargo adaptor subcomplex (8)
